# GSMUA_Achr4G06170_001 targets (part 3 of 5)

Organism: Musa acuminata
Source: PlantRegMap
Method: promoter scan with the factor's binding motif, no further support

Genes with the motif in their promoter, continued:
GSMUA_Achr11G24480_001, GSMUA_Achr3G05970_001, GSMUA_Achr3G10440_001, GSMUA_Achr5G07060_001, GSMUA_Achr4G32320_001, GSMUA_Achr4G19150_001, GSMUA_Achr1G03720_001, GSMUA_Achr3G10000_001, GSMUA_Achr4G18590_001, GSMUA_Achr7G15670_001, GSMUA_Achr8G29640_001, GSMUA_Achr2G12510_001, GSMUA_Achr6G02370_001, GSMUA_Achr9G07510_001, GSMUA_Achr1G00150_001, GSMUA_Achr6G27350_001, GSMUA_Achr3G09470_001, GSMUA_Achr11G00270_001, GSMUA_Achr3G12410_001, GSMUA_Achr11G03470_001, GSMUA_Achr2G09060_001, GSMUA_Achr3G03440_001, GSMUA_Achr5G15260_001, GSMUA_Achr10G07610_001, GSMUA_Achr5G07140_001,
GSMUA_Achr8G00770_001, GSMUA_Achr9G22560_001, GSMUA_Achr4G32300_001, GSMUA_Achr4G32550_001, GSMUA_Achr5G28820_001, GSMUA_Achr6G01780_001, GSMUA_AchrUn_randomG26650_001, GSMUA_Achr9G26850_001, GSMUA_Achr11G24250_001, GSMUA_Achr8G06090_001, GSMUA_Achr11G12180_001, GSMUA_Achr11G08990_001, GSMUA_Achr5G02470_001, GSMUA_Achr10G06300_001, GSMUA_Achr4G32610_001, GSMUA_Achr3G18876_001, GSMUA_Achr6G16660_001, GSMUA_Achr3G07900_001, GSMUA_Achr11G20160_001, GSMUA_Achr6G01720_001, GSMUA_Achr8G34170_001, GSMUA_Achr9G01430_001, GSMUA_Achr1G19870_001, GSMUA_Achr3G23710_001, GSMUA_Achr1G26680_001,
GSMUA_Achr5G14980_001, GSMUA_Achr5G17350_001, GSMUA_Achr9G27302_001, GSMUA_Achr4G00630_001, GSMUA_Achr1G15560_001, GSMUA_Achr3G10110_001, GSMUA_Achr6G07270_001, GSMUA_AchrUn_randomG21690_001, GSMUA_Achr11G01150_001, GSMUA_Achr10G01330_001, GSMUA_Achr4G28820_001, GSMUA_Achr4G00290_001, GSMUA_Achr4G05630_001, GSMUA_Achr2G22260_001, GSMUA_Achr11G10680_001, GSMUA_Achr9G20720_001, GSMUA_Achr10G09300_001, GSMUA_Achr9G16180_001, GSMUA_Achr3G01500_001, GSMUA_Achr5G28380_001, GSMUA_Achr2G05600_001, GSMUA_Achr6G02980_001, GSMUA_Achr8G30580_001, GSMUA_Achr9G22690_001, GSMUA_Achr5G13250_001,
GSMUA_Achr11G00660_001, GSMUA_Achr7G21650_001, GSMUA_Achr4G10120_001, GSMUA_Achr3G13570_001, GSMUA_Achr5G12990_001, GSMUA_Achr10G19570_001, GSMUA_Achr2G06280_001, GSMUA_Achr9G08580_001, GSMUA_Achr2G16400_001, GSMUA_Achr2G05032_001, GSMUA_Achr4G03580_001, GSMUA_Achr2G07590_001, GSMUA_Achr7G19110_001, GSMUA_Achr8G03870_001, GSMUA_Achr9G27980_001, GSMUA_Achr4G27700_001, GSMUA_Achr10G24090_001, GSMUA_Achr5G27110_001, GSMUA_Achr11G18070_001, GSMUA_Achr1G25190_001, GSMUA_Achr2G02570_001, GSMUA_Achr6G09110_001, GSMUA_Achr10G04920_001, GSMUA_Achr6G09450_001, GSMUA_Achr11G01440_001,
GSMUA_Achr3G31690_001, GSMUA_Achr2G02280_001, GSMUA_Achr1G13970_001, GSMUA_Achr1G25892_001, GSMUA_Achr3G10630_001, GSMUA_Achr11G06900_001, GSMUA_Achr3G00720_001, GSMUA_Achr1G24940_001, GSMUA_Achr8G28180_001, GSMUA_Achr10G17400_001, GSMUA_Achr4G25120_001, GSMUA_Achr2G02940_001, GSMUA_Achr10G04370_001, GSMUA_Achr3G01720_001, GSMUA_Achr3G07030_001, GSMUA_Achr10G18070_001, GSMUA_Achr6G08320_001, GSMUA_Achr1G26762_001, GSMUA_Achr2G17750_001, GSMUA_Achr4G09910_001, GSMUA_Achr6G30210_001, GSMUA_Achr7G10350_001, GSMUA_Achr2G01960_001, GSMUA_Achr3G03990_001, GSMUA_Achr8G29160_001,
GSMUA_Achr10G05400_001, GSMUA_Achr3G24460_001, GSMUA_Achr9G00490_001, GSMUA_Achr4G11990_001, GSMUA_Achr11G07852_001, GSMUA_Achr6G31680_001, GSMUA_AchrUn_randomG16100_001, GSMUA_Achr10G11540_001, GSMUA_Achr1G04500_001, GSMUA_Achr5G02420_001, GSMUA_Achr11G15480_001, GSMUA_Achr5G15020_001, GSMUA_Achr1G09790_001, GSMUA_Achr8G11170_001, GSMUA_Achr5G07660_001, GSMUA_Achr3G02020_001, GSMUA_Achr5G18910_001, GSMUA_Achr8G22790_001, GSMUA_Achr7G02740_001, GSMUA_Achr6G09340_001, GSMUA_Achr4G16330_001, GSMUA_Achr3G07990_001, GSMUA_Achr8G24040_001, GSMUA_Achr1G23540_001, GSMUA_Achr6G27700_001,
GSMUA_Achr11G17550_001, GSMUA_Achr6G03040_001, GSMUA_Achr9G19550_001, GSMUA_Achr1G08210_001, GSMUA_Achr1G16660_001, GSMUA_Achr5G02050_001, GSMUA_Achr1G17980_001, GSMUA_Achr2G04990_001, GSMUA_AchrUn_randomG00440_001, GSMUA_Achr4G14250_001, GSMUA_Achr9G20560_001, GSMUA_Achr10G27560_001, GSMUA_Achr4G27210_001, GSMUA_Achr2G17650_001, GSMUA_Achr7G17010_001, GSMUA_AchrUn_randomG27080_001, GSMUA_Achr5G00270_001, GSMUA_Achr5G17830_001, GSMUA_Achr5G28140_001, GSMUA_AchrUn_randomG24540_001, GSMUA_AchrUn_randomG26290_001, GSMUA_Achr8G28550_001, GSMUA_Achr6G21470_001, GSMUA_Achr9G02000_001, GSMUA_Achr6G33050_001,
GSMUA_Achr4G22730_001, GSMUA_Achr8G30210_001, GSMUA_Achr7G17500_001, GSMUA_Achr2G03360_001, GSMUA_Achr3G17610_001, GSMUA_AchrUn_randomG22640_001, GSMUA_Achr1G22830_001, GSMUA_Achr10G05480_001, GSMUA_Achr2G13050_001, GSMUA_Achr6G17530_001, GSMUA_Achr5G14780_001, GSMUA_Achr11G24950_001, GSMUA_Achr9G03710_001, GSMUA_Achr1G03110_001, GSMUA_Achr10G20190_001, GSMUA_Achr5G19890_001, GSMUA_Achr6G05750_001, GSMUA_Achr9G13632_001, GSMUA_Achr8G12620_001, GSMUA_Achr6G11080_001, GSMUA_Achr9G26210_001, GSMUA_Achr11G24050_001, GSMUA_Achr10G29620_001, GSMUA_Achr4G16610_001, GSMUA_Achr1G16820_001,
GSMUA_Achr1G02160_001, GSMUA_Achr3G04960_001, GSMUA_Achr9G08470_001, GSMUA_Achr3G21350_001, GSMUA_Achr10G00980_001, GSMUA_Achr1G26000_001, GSMUA_Achr6G01280_001, GSMUA_Achr8G23410_001, GSMUA_Achr1G06180_001, GSMUA_Achr8G07530_001, GSMUA_Achr2G12330_001, GSMUA_Achr4G00200_001, GSMUA_Achr5G27340_001, GSMUA_Achr10G15340_001, GSMUA_Achr8G21760_001, GSMUA_Achr6G08430_001, GSMUA_Achr7G02590_001, GSMUA_Achr11G05200_001, GSMUA_Achr1G03670_001, GSMUA_Achr5G24210_001, GSMUA_Achr7G05490_001, GSMUA_Achr2G10220_001, GSMUA_Achr4G31330_001, GSMUA_Achr4G17410_001, GSMUA_AchrUn_randomG17030_001,
GSMUA_Achr11G25280_001, GSMUA_Achr8G33010_001, GSMUA_Achr6G14630_001, GSMUA_Achr7G19750_001, GSMUA_Achr10G02030_001, GSMUA_Achr10G03600_001, GSMUA_AchrUn_randomG24880_001, GSMUA_Achr3G29180_001, GSMUA_Achr6G12790_001, GSMUA_Achr2G02450_001, GSMUA_Achr4G17400_001, GSMUA_AchrUn_randomG23750_001, GSMUA_Achr5G04720_001, GSMUA_Achr3G21100_001, GSMUA_AchrUn_randomG11740_001, GSMUA_Achr9G19300_001, GSMUA_Achr3G05730_001, GSMUA_Achr6G05920_001, GSMUA_Achr3G26470_001, GSMUA_Achr5G16340_001, GSMUA_Achr11G14110_001, GSMUA_Achr6G31840_001, GSMUA_Achr8G25130_001, GSMUA_Achr6G01450_001, GSMUA_Achr3G05880_001,
GSMUA_Achr8G29980_001, GSMUA_Achr2G20120_001, GSMUA_Achr4G15680_001, GSMUA_Achr1G24290_001, GSMUA_Achr8G12240_001, GSMUA_Achr11G04110_001, GSMUA_Achr6G33710_001, GSMUA_Achr6G36380_001, GSMUA_Achr6G36350_001, GSMUA_Achr1G15040_001, GSMUA_Achr4G22310_001, GSMUA_Achr5G00540_001, GSMUA_Achr9G16740_001, GSMUA_Achr1G07150_001, GSMUA_Achr1G18690_001, GSMUA_Achr1G27410_001, GSMUA_Achr3G16940_001, GSMUA_Achr8G08550_001, GSMUA_Achr2G02760_001, GSMUA_Achr5G28350_001, GSMUA_Achr6G09970_001, GSMUA_Achr6G14870_001, GSMUA_Achr1G20610_001, GSMUA_Achr8G05240_001, GSMUA_Achr6G27540_001,
GSMUA_Achr4G18810_001, GSMUA_AchrUn_randomG01150_001, GSMUA_Achr7G07360_001, GSMUA_Achr10G31470_001, GSMUA_Achr11G00740_001, GSMUA_Achr1G12800_001, GSMUA_Achr5G01450_001, GSMUA_Achr7G15660_001, GSMUA_Achr10G10260_001, GSMUA_Achr3G08830_001, GSMUA_Achr1G07220_001, GSMUA_Achr9G30900_001, GSMUA_Achr7G03060_001, GSMUA_Achr4G09970_001, GSMUA_Achr6G17670_001, GSMUA_Achr6G14720_001, GSMUA_Achr1G26300_001, GSMUA_Achr7G10380_001, GSMUA_Achr11G22080_001, GSMUA_Achr11G14020_001, GSMUA_Achr2G18050_001, GSMUA_Achr7G00890_001, GSMUA_Achr7G05210_001, GSMUA_Achr10G24190_001, GSMUA_Achr6G18720_001,
GSMUA_Achr5G19870_001, GSMUA_Achr11G23520_001, GSMUA_Achr8G25270_001, GSMUA_Achr5G28990_001, GSMUA_Achr11G23800_001, GSMUA_Achr6G10540_001, GSMUA_Achr3G31180_001, GSMUA_Achr9G16000_001, GSMUA_Achr10G30000_001, GSMUA_Achr5G03270_001, GSMUA_Achr2G07800_001, GSMUA_Achr3G26260_001, GSMUA_Achr8G14520_001, GSMUA_Achr8G17100_001, GSMUA_Achr3G29840_001, GSMUA_Achr11G09110_001, GSMUA_Achr1G06700_001, GSMUA_AchrUn_randomG08240_001, GSMUA_Achr4G23510_001, GSMUA_Achr10G28620_001, GSMUA_Achr4G06570_001, GSMUA_Achr10G23860_001, GSMUA_Achr1G11150_001, GSMUA_Achr6G11680_001, GSMUA_Achr8G15590_001,
GSMUA_Achr9G30580_001, GSMUA_Achr11G04750_001, GSMUA_Achr3G16560_001, GSMUA_Achr7G20310_001, GSMUA_Achr6G26050_001, GSMUA_Achr1G01970_001, GSMUA_Achr8G02200_001, GSMUA_Achr11G22070_001, GSMUA_Achr10G04820_001, GSMUA_Achr9G26540_001, GSMUA_Achr3G15420_001, GSMUA_Achr4G07480_001, GSMUA_Achr1G25410_001, GSMUA_Achr6G31510_001, GSMUA_AchrUn_randomG02680_001, GSMUA_Achr7G18060_001, GSMUA_Achr9G15840_001, GSMUA_Achr10G05170_001, GSMUA_Achr1G11550_001, GSMUA_Achr9G14390_001, GSMUA_AchrUn_randomG25140_001, GSMUA_Achr9G21130_001, GSMUA_Achr8G30040_001, GSMUA_Achr11G24990_001, GSMUA_Achr6G24780_001,
GSMUA_Achr7G20700_001, GSMUA_Achr10G11160_001, GSMUA_Achr4G10870_001, GSMUA_Achr8G05250_001, GSMUA_Achr11G23030_001, GSMUA_Achr9G01110_001, GSMUA_Achr10G23190_001, GSMUA_Achr1G03640_001, GSMUA_Achr11G18650_001, GSMUA_Achr6G15740_001, GSMUA_Achr4G12610_001, GSMUA_Achr10G14670_001, GSMUA_Achr5G10510_001, GSMUA_Achr6G31130_001, GSMUA_Achr1G00032_001, GSMUA_Achr3G13710_001, GSMUA_Achr8G06110_001, GSMUA_AchrUn_randomG12490_001, GSMUA_Achr8G23670_001, GSMUA_Achr2G21590_001, GSMUA_Achr5G08080_001, GSMUA_Achr11G02910_001, GSMUA_Achr9G15740_001, GSMUA_Achr1G05280_001, GSMUA_Achr9G06540_001,
GSMUA_Achr5G08170_001, GSMUA_Achr9G10620_001, GSMUA_Achr2G03790_001, GSMUA_Achr3G14640_001, GSMUA_Achr8G02900_001, GSMUA_Achr3G20910_001, GSMUA_Achr8G05030_001, GSMUA_Achr4G27262_001, GSMUA_Achr8G04150_001, GSMUA_Achr1G22050_001, GSMUA_Achr10G05520_001, GSMUA_Achr4G28930_001, GSMUA_Achr6G05800_001, GSMUA_Achr8G14780_001, GSMUA_Achr5G25870_001, GSMUA_Achr1G14520_001, GSMUA_Achr8G24130_001, GSMUA_Achr1G23070_001, GSMUA_Achr7G24050_001, GSMUA_Achr11G19050_001, GSMUA_Achr7G04020_001, GSMUA_Achr2G14450_001, GSMUA_Achr1G22220_001, GSMUA_Achr6G29660_001, GSMUA_Achr9G23240_001,
GSMUA_Achr3G12320_001, GSMUA_Achr4G24850_001, GSMUA_Achr1G10690_001, GSMUA_Achr10G10490_001, GSMUA_Achr2G06230_001, GSMUA_Achr1G14350_001, GSMUA_Achr7G09040_001, GSMUA_AchrUn_randomG20610_001, GSMUA_Achr8G28640_001, GSMUA_Achr7G01250_001, GSMUA_Achr6G02320_001, GSMUA_Achr10G04930_001, GSMUA_Achr8G12030_001, GSMUA_Achr4G17190_001, GSMUA_Achr10G09400_001, GSMUA_Achr3G07040_001, GSMUA_AchrUn_randomG20640_001, GSMUA_Achr4G01080_001, GSMUA_Achr9G13590_001, GSMUA_AchrUn_randomG03860_001, GSMUA_Achr6G04860_001, GSMUA_Achr6G34170_001, GSMUA_Achr6G19320_001, GSMUA_Achr7G18730_001, GSMUA_Achr10G07330_001,
GSMUA_Achr9G23400_001, GSMUA_Achr7G00600_001, GSMUA_Achr5G08480_001, GSMUA_Achr6G05300_001, GSMUA_Achr5G09550_001, GSMUA_Achr3G08780_001, GSMUA_Achr4G26170_001, GSMUA_AchrUn_randomG12120_001, GSMUA_Achr8G23840_001, GSMUA_Achr3G26350_001, GSMUA_Achr4G30380_001, GSMUA_Achr6G35660_001, GSMUA_Achr9G03640_001, GSMUA_Achr6G04340_001, GSMUA_Achr8G11780_001, GSMUA_Achr3G03570_001, GSMUA_Achr11G04170_001, GSMUA_Achr10G26840_001, GSMUA_Achr4G29100_001, GSMUA_Achr8G10460_001, GSMUA_Achr2G05360_001, GSMUA_Achr9G18250_001, GSMUA_Achr6G27510_001, GSMUA_Achr2G15270_001, GSMUA_Achr4G16860_001,
GSMUA_Achr8G00610_001, GSMUA_Achr11G14010_001, GSMUA_Achr3G15920_001, GSMUA_Achr6G27300_001, GSMUA_Achr9G03370_001, GSMUA_Achr3G11090_001, GSMUA_Achr10G26480_001, GSMUA_Achr6G15393_001, GSMUA_Achr9G14580_001, GSMUA_Achr4G17710_001, GSMUA_Achr3G15040_001, GSMUA_Achr7G09330_001, GSMUA_Achr6G11210_001, GSMUA_Achr6G00250_001, GSMUA_Achr10G12690_001, GSMUA_Achr1G18330_001, GSMUA_Achr6G14420_001, GSMUA_Achr5G12430_001, GSMUA_Achr1G00380_001, GSMUA_Achr5G09130_001, GSMUA_Achr4G06640_001, GSMUA_Achr4G14470_001, GSMUA_Achr10G01100_001, GSMUA_Achr10G13720_001, GSMUA_Achr2G06360_001,
GSMUA_Achr4G14880_001, GSMUA_Achr9G30440_001, GSMUA_Achr7G08730_001, GSMUA_Achr6G19290_001, GSMUA_Achr9G18520_001, GSMUA_Achr5G05160_001, GSMUA_Achr10G25230_001, GSMUA_Achr1G10150_001, GSMUA_Achr10G22090_001, GSMUA_Achr3G11290_001, GSMUA_Achr6G27760_001, GSMUA_Achr3G21020_001, GSMUA_Achr10G00760_001, GSMUA_Achr9G24080_001, GSMUA_Achr8G03770_001, GSMUA_Achr5G24610_001, GSMUA_Achr3G26060_001, GSMUA_Achr10G24680_001, GSMUA_Achr9G14310_001, GSMUA_Achr11G20650_001, GSMUA_Achr5G20900_001, GSMUA_Achr7G17810_001, GSMUA_Achr6G35950_001, GSMUA_Achr11G07480_001, GSMUA_Achr5G22950_001,
GSMUA_Achr4G33670_001, GSMUA_Achr4G29370_001, GSMUA_Achr5G22360_001, GSMUA_Achr1G26840_001, GSMUA_Achr7G19290_001, GSMUA_Achr3G02250_001, GSMUA_Achr11G24630_001, GSMUA_Achr6G00170_001, GSMUA_Achr10G24220_001, GSMUA_Achr4G00730_001, GSMUA_Achr1G04780_001, GSMUA_Achr5G05580_001, GSMUA_Achr5G03250_001, GSMUA_Achr2G07200_001, GSMUA_Achr10G16060_001, GSMUA_Achr11G14640_001, GSMUA_Achr5G00950_001, GSMUA_Achr8G25850_001, GSMUA_Achr4G12800_001, GSMUA_Achr11G19610_001, GSMUA_Achr9G20640_001, GSMUA_Achr2G14000_001, GSMUA_Achr3G30400_001, GSMUA_Achr5G08800_001, GSMUA_AchrUn_randomG25220_001,
GSMUA_Achr5G14320_001, GSMUA_Achr5G04900_001, GSMUA_AchrUn_randomG27640_001, GSMUA_Achr4G01040_001, GSMUA_Achr10G16030_001, GSMUA_Achr2G04030_001, GSMUA_Achr6G32080_001, GSMUA_Achr11G23400_001, GSMUA_Achr1G26410_001, GSMUA_AchrUn_randomG18750_001, GSMUA_Achr4G08210_001, GSMUA_Achr6G01840_001, GSMUA_Achr9G20590_001, GSMUA_Achr1G27070_001, GSMUA_Achr9G27030_001, GSMUA_Achr5G26940_001, GSMUA_Achr7G11620_001, GSMUA_Achr10G00240_001, GSMUA_Achr4G10890_001, GSMUA_Achr10G22990_001, GSMUA_Achr5G20170_001, GSMUA_Achr11G03100_001, GSMUA_Achr7G04770_001, GSMUA_Achr3G12540_001, GSMUA_Achr4G11980_001,
GSMUA_Achr3G01700_001, GSMUA_Achr5G13690_001, GSMUA_Achr11G07160_001, GSMUA_Achr2G06630_001, GSMUA_Achr8G22090_001, GSMUA_AchrUn_randomG05810_001, GSMUA_Achr4G12420_001, GSMUA_Achr6G29560_001, GSMUA_Achr10G13320_001, GSMUA_Achr11G03770_001, GSMUA_Achr2G16150_001, GSMUA_Achr9G01160_001, GSMUA_Achr2G07300_001, GSMUA_Achr2G15040_001, GSMUA_Achr4G28670_001, GSMUA_Achr2G07180_001, GSMUA_Achr8G17690_001, GSMUA_Achr4G04630_001, GSMUA_Achr4G32500_001, GSMUA_Achr10G06540_001, GSMUA_Achr9G10640_001, GSMUA_Achr6G03950_001, GSMUA_Achr5G13980_001, GSMUA_Achr8G03020_001, GSMUA_Achr11G02190_001,
GSMUA_AchrUn_randomG05390_001, GSMUA_Achr11G26220_001, GSMUA_Achr11G11090_001, GSMUA_Achr6G01200_001, GSMUA_Achr8G16670_001, GSMUA_Achr8G04080_001, GSMUA_Achr1G05920_001, GSMUA_Achr3G14310_001, GSMUA_Achr1G03060_001, GSMUA_Achr6G03310_001, GSMUA_AchrUn_randomG24740_001, GSMUA_Achr10G22660_001, GSMUA_Achr9G05820_001, GSMUA_Achr11G26100_001, GSMUA_Achr10G22780_001, GSMUA_Achr10G17380_001, GSMUA_Achr9G20600_001, GSMUA_Achr6G03460_001, GSMUA_Achr2G06340_001, GSMUA_Achr2G20930_001, GSMUA_Achr4G07720_001, GSMUA_Achr6G11462_001, GSMUA_Achr10G24020_001, GSMUA_Achr2G03900_001, GSMUA_Achr1G21390_001,
GSMUA_Achr5G12370_001, GSMUA_Achr10G31350_001, GSMUA_AchrUn_randomG02570_001, GSMUA_Achr5G21980_001, GSMUA_Achr5G06340_001, GSMUA_Achr1G02660_001, GSMUA_Achr5G05210_001, GSMUA_AchrUn_randomG08350_001, GSMUA_Achr9G11330_001, GSMUA_Achr2G00240_001, GSMUA_Achr8G30660_001, GSMUA_Achr2G04010_001, GSMUA_Achr11G24140_001, GSMUA_Achr8G21070_001, GSMUA_Achr8G28050_001, GSMUA_Achr6G29700_001, GSMUA_Achr4G14860_001, GSMUA_Achr7G02390_001, GSMUA_Achr2G18870_001, GSMUA_Achr5G22670_001, GSMUA_Achr7G16360_001, GSMUA_Achr9G00760_001, GSMUA_AchrUn_randomG25200_001, GSMUA_Achr6G29730_001, GSMUA_Achr11G25550_001,
GSMUA_Achr7G02510_001, GSMUA_AchrUn_randomG04340_001, GSMUA_Achr6G20800_001, GSMUA_Achr1G03520_001, GSMUA_Achr1G13390_001, GSMUA_Achr10G27920_001, GSMUA_AchrUn_randomG27370_001, GSMUA_Achr3G08640_001, GSMUA_Achr6G10320_001, GSMUA_Achr11G10670_001, GSMUA_Achr10G13730_001, GSMUA_Achr8G02750_001, GSMUA_Achr2G15180_001, GSMUA_Achr2G18970_001, GSMUA_Achr1G16650_001, GSMUA_Achr8G31810_001, GSMUA_Achr8G10910_001, GSMUA_Achr10G09570_001, GSMUA_Achr8G12640_001, GSMUA_Achr10G10450_001, GSMUA_Achr6G11670_001, GSMUA_Achr1G17030_001, GSMUA_Achr9G30980_001, GSMUA_Achr8G21190_001, GSMUA_Achr7G19150_001,
GSMUA_Achr5G27960_001, GSMUA_Achr3G29710_001, GSMUA_Achr3G26020_001, GSMUA_Achr2G07510_001, GSMUA_Achr7G23700_001, GSMUA_Achr10G07520_001, GSMUA_Achr1G05890_001, GSMUA_Achr10G13510_001, GSMUA_Achr5G24930_001, GSMUA_Achr11G15490_001, GSMUA_Achr7G04660_001, GSMUA_Achr6G23230_001, GSMUA_Achr6G07970_001, GSMUA_Achr9G14860_001, GSMUA_Achr2G08610_001, GSMUA_Achr5G03990_001, GSMUA_Achr6G17610_001, GSMUA_Achr4G09730_001, GSMUA_Achr1G20800_001, GSMUA_Achr11G13090_001, GSMUA_AchrUn_randomG25230_001, GSMUA_Achr7G26780_001, GSMUA_Achr1G10400_001, GSMUA_Achr3G17990_001, GSMUA_Achr11G05520_001,
GSMUA_Achr6G30620_001, GSMUA_Achr8G31350_001, GSMUA_Achr11G02720_001, GSMUA_Achr10G08300_001, GSMUA_Achr7G00180_001, GSMUA_Achr10G28340_001, GSMUA_Achr2G20910_001, GSMUA_Achr11G23650_001, GSMUA_Achr8G10930_001, GSMUA_Achr3G03010_001, GSMUA_Achr9G26960_001, GSMUA_Achr10G08380_001, GSMUA_Achr6G32930_001, GSMUA_Achr8G22710_001, GSMUA_Achr8G05820_001, GSMUA_Achr6G04170_001, GSMUA_AchrUn_randomG02460_001, GSMUA_Achr3G20320_001, GSMUA_Achr4G15070_001, GSMUA_Achr11G09900_001, GSMUA_Achr3G21160_001, GSMUA_Achr11G02590_001, GSMUA_Achr8G00950_001, GSMUA_Achr4G18950_001, GSMUA_Achr6G26040_001,
GSMUA_Achr8G04190_001, GSMUA_Achr9G20410_001, GSMUA_Achr8G19150_001, GSMUA_Achr8G13790_001, GSMUA_Achr8G17740_001, GSMUA_Achr1G04080_001, GSMUA_Achr8G23640_001, GSMUA_Achr3G26480_001, GSMUA_Achr8G17260_001, GSMUA_Achr6G11760_001, GSMUA_Achr3G00280_001, GSMUA_Achr11G02080_001, GSMUA_Achr6G10810_001, GSMUA_Achr10G29350_001, GSMUA_Achr11G06950_001, GSMUA_Achr10G10680_001, GSMUA_Achr10G19650_001, GSMUA_Achr2G06290_001, GSMUA_Achr3G03420_001, GSMUA_Achr1G05810_001, GSMUA_Achr5G09140_001, GSMUA_Achr10G13280_001, GSMUA_Achr9G23580_001, GSMUA_Achr2G11350_001, GSMUA_Achr4G33150_001,
GSMUA_Achr1G08110_001, GSMUA_Achr8G04060_001, GSMUA_Achr10G27960_001, GSMUA_Achr1G12870_001, GSMUA_Achr5G11440_001, GSMUA_Achr6G01670_001, GSMUA_AchrUn_randomG16730_001, GSMUA_Achr4G19280_001, GSMUA_Achr3G09960_001, GSMUA_Achr9G03750_001, GSMUA_Achr4G10800_001, GSMUA_AchrUn_randomG19580_001, GSMUA_Achr10G10540_001, GSMUA_Achr11G03750_001, GSMUA_Achr3G09540_001, GSMUA_Achr7G21390_001, GSMUA_Achr6G35290_001, GSMUA_Achr4G30790_001, GSMUA_AchrUn_randomG12030_001, GSMUA_Achr6G22690_001, GSMUA_Achr6G17700_001, GSMUA_Achr1G15230_001, GSMUA_Achr10G22800_001, GSMUA_Achr2G10570_001, GSMUA_Achr6G15890_001,
GSMUA_Achr11G10880_001, GSMUA_Achr3G26580_001, GSMUA_Achr9G16670_001, GSMUA_Achr4G26320_001, GSMUA_Achr1G23140_001, GSMUA_Achr6G16230_001, GSMUA_Achr6G19140_001, GSMUA_Achr8G23100_001, GSMUA_Achr7G17140_001, GSMUA_Achr5G24640_001, GSMUA_Achr8G16600_001, GSMUA_Achr5G13370_001, GSMUA_Achr9G04030_001, GSMUA_Achr1G06330_001, GSMUA_Achr4G09610_001, GSMUA_Achr10G21800_001, GSMUA_Achr4G03430_001, GSMUA_Achr6G04280_001, GSMUA_Achr6G22240_001, GSMUA_Achr8G30850_001, GSMUA_Achr3G13410_001, GSMUA_Achr9G01920_001, GSMUA_Achr4G03220_001, GSMUA_Achr11G25680_001, GSMUA_Achr11G11720_001,
GSMUA_Achr4G02910_001, GSMUA_Achr7G01100_001, GSMUA_Achr8G17850_001, GSMUA_Achr6G30580_001, GSMUA_Achr10G09380_001, GSMUA_Achr5G15460_001, GSMUA_Achr6G14140_001, GSMUA_Achr6G16610_001, GSMUA_Achr9G01360_001, GSMUA_Achr3G18730_001, GSMUA_Achr8G07490_001, GSMUA_Achr4G22220_001, GSMUA_Achr3G05120_001, GSMUA_Achr1G13930_001, GSMUA_Achr3G20510_001, GSMUA_Achr8G19900_001, GSMUA_Achr8G22290_001, GSMUA_Achr7G10890_001, GSMUA_Achr2G04570_001, GSMUA_Achr1G09430_001, GSMUA_Achr3G19030_001, GSMUA_Achr7G03860_001, GSMUA_Achr6G14570_001, GSMUA_Achr4G26570_001, GSMUA_Achr10G16530_001,
GSMUA_Achr6G04430_001, GSMUA_Achr4G19170_001, GSMUA_Achr1G01050_001, GSMUA_Achr6G25690_001, GSMUA_Achr2G02990_001, GSMUA_Achr5G02610_001, GSMUA_Achr10G22160_001, GSMUA_AchrUn_randomG20090_001, GSMUA_Achr5G10610_001, GSMUA_Achr10G17250_001, GSMUA_Achr9G26090_001, GSMUA_Achr9G00820_001, GSMUA_Achr4G32230_001, GSMUA_Achr9G14350_001, GSMUA_Achr5G29310_001, GSMUA_Achr2G23190_001, GSMUA_Achr10G29850_001, GSMUA_Achr7G21700_001, GSMUA_Achr5G17980_001, GSMUA_Achr4G33400_001, GSMUA_Achr11G17630_001, GSMUA_Achr3G01630_001, GSMUA_AchrUn_randomG28670_001, GSMUA_Achr1G20660_001, GSMUA_Achr6G08340_001,
GSMUA_Achr11G21890_001, GSMUA_AchrUn_randomG18800_001, GSMUA_Achr6G32500_001, GSMUA_Achr1G27460_001, GSMUA_Achr4G21120_001, GSMUA_Achr6G31240_001, GSMUA_Achr3G31220_001, GSMUA_Achr4G23520_001, GSMUA_Achr8G22930_001, GSMUA_Achr5G05290_001, GSMUA_Achr6G05470_001, GSMUA_Achr6G35820_001, GSMUA_Achr10G08950_001, GSMUA_Achr3G10850_001, GSMUA_Achr8G33330_001, GSMUA_Achr11G09930_001, GSMUA_Achr11G03320_001, GSMUA_Achr6G19520_001, GSMUA_Achr7G02310_001, GSMUA_Achr11G26200_001, GSMUA_Achr1G13350_001, GSMUA_Achr4G06660_001, GSMUA_AchrUn_randomG05820_001, GSMUA_Achr3G25910_001, GSMUA_Achr3G29330_001,
GSMUA_Achr8G00130_001, GSMUA_Achr3G30450_001, GSMUA_Achr3G30960_001, GSMUA_Achr5G03070_001, GSMUA_Achr11G18020_001, GSMUA_Achr11G05090_001, GSMUA_Achr8G13970_001, GSMUA_Achr8G18660_001, GSMUA_Achr5G05110_001, GSMUA_Achr10G28980_001, GSMUA_Achr4G10830_001, GSMUA_Achr1G09400_001, GSMUA_Achr2G17960_001, GSMUA_Achr10G25240_001, GSMUA_Achr5G27320_001, GSMUA_Achr1G20000_001, GSMUA_Achr3G06670_001, GSMUA_Achr9G07620_001, GSMUA_Achr10G13340_001, GSMUA_Achr11G22190_001, GSMUA_Achr4G11740_001, GSMUA_Achr4G32680_001, GSMUA_Achr8G07070_001, GSMUA_Achr2G12870_001, GSMUA_Achr7G23480_001,
GSMUA_Achr3G28510_001, GSMUA_Achr1G14430_001, GSMUA_Achr4G08430_001, GSMUA_Achr4G14980_001, GSMUA_Achr3G24150_001, GSMUA_Achr11G02340_001, GSMUA_Achr11G11820_001, GSMUA_Achr4G24640_001, GSMUA_Achr10G12260_001, GSMUA_Achr9G10330_001, GSMUA_Achr10G17560_001, GSMUA_Achr10G21380_001, GSMUA_Achr7G11830_001, GSMUA_Achr8G12110_001, GSMUA_Achr6G12620_001, GSMUA_Achr3G27500_001, GSMUA_Achr6G15120_001, GSMUA_Achr2G09380_001, GSMUA_Achr7G19130_001, GSMUA_Achr9G02150_001, GSMUA_Achr9G02160_001, GSMUA_Achr8G16230_001, GSMUA_Achr6G34220_001, GSMUA_Achr11G02310_001, GSMUA_Achr7G09050_001,
GSMUA_Achr8G14460_001, GSMUA_AchrUn_randomG11710_001, GSMUA_Achr5G28630_001, GSMUA_Achr5G06460_001, GSMUA_Achr11G09920_001, GSMUA_Achr7G22730_001, GSMUA_Achr6G15240_001, GSMUA_AchrUn_randomG14160_001, GSMUA_Achr4G23530_001, GSMUA_Achr11G23440_001, GSMUA_Achr4G20580_001, GSMUA_Achr8G03100_001, GSMUA_Achr6G11830_001, GSMUA_Achr5G21280_001, GSMUA_Achr6G13010_001, GSMUA_Achr1G09770_001, GSMUA_Achr8G28232_001, GSMUA_Achr7G14890_001, GSMUA_Achr2G03910_001, GSMUA_Achr8G13060_001, GSMUA_Achr10G11930_001, GSMUA_Achr9G26000_001, GSMUA_Achr6G20200_001, GSMUA_Achr1G06480_001, GSMUA_Achr4G20460_001,
GSMUA_Achr10G23850_001, GSMUA_Achr10G22340_001, GSMUA_Achr1G21320_001, GSMUA_Achr10G27140_001, GSMUA_Achr9G10040_001, GSMUA_Achr10G09050_001, GSMUA_AchrUn_randomG21160_001, GSMUA_Achr1G03660_001, GSMUA_Achr6G02160_001, GSMUA_Achr7G26960_001, GSMUA_Achr8G07800_001, GSMUA_Achr4G19090_001, GSMUA_AchrUn_randomG00400_001, GSMUA_Achr6G16600_001, GSMUA_Achr3G30210_001, GSMUA_Achr10G07930_001, GSMUA_Achr11G25210_001, GSMUA_Achr5G23470_001, GSMUA_Achr11G19450_001, GSMUA_Achr9G26580_001, GSMUA_Achr1G01280_001, GSMUA_Achr9G09630_001, GSMUA_Achr6G04610_001, GSMUA_Achr3G13320_001, GSMUA_Achr9G16010_001,
GSMUA_Achr1G00300_001, GSMUA_Achr8G09590_001, GSMUA_Achr11G05290_001, GSMUA_Achr8G32090_001, GSMUA_Achr10G11860_001, GSMUA_Achr10G08160_001, GSMUA_Achr4G16350_001, GSMUA_Achr3G00630_001, GSMUA_Achr6G06620_001, GSMUA_Achr5G18450_001, GSMUA_Achr3G16500_001, GSMUA_Achr10G19930_001, GSMUA_Achr9G22240_001, GSMUA_Achr7G14320_001, GSMUA_Achr10G05172_001, GSMUA_Achr2G05090_001, GSMUA_Achr7G13790_001, GSMUA_Achr6G34560_001, GSMUA_Achr2G11860_001, GSMUA_Achr10G00110_001, GSMUA_Achr6G05870_001, GSMUA_Achr8G30130_001, GSMUA_Achr5G27020_001, GSMUA_Achr6G08380_001, GSMUA_Achr4G26080_001,
GSMUA_Achr8G11020_001, GSMUA_Achr6G22390_001, GSMUA_Achr2G02040_001, GSMUA_Achr7G08280_001, GSMUA_AchrUn_randomG00220_001, GSMUA_Achr4G14270_001, GSMUA_Achr1G26790_001, GSMUA_AchrUn_randomG11330_001, GSMUA_Achr4G01900_001, GSMUA_Achr9G11510_001, GSMUA_Achr5G18720_001, GSMUA_Achr3G06960_001, GSMUA_Achr8G22550_001, GSMUA_Achr10G14020_001, GSMUA_Achr10G11730_001, GSMUA_Achr10G05630_001, GSMUA_Achr3G29620_001, GSMUA_Achr4G07140_001, GSMUA_Achr3G04340_001, GSMUA_Achr9G06570_001, GSMUA_Achr2G16660_001, GSMUA_Achr3G04560_001, GSMUA_Achr2G18850_001, GSMUA_Achr6G06130_001, GSMUA_Achr9G14210_001,
GSMUA_Achr11G08560_001, GSMUA_Achr7G07150_001, GSMUA_AchrUn_randomG22820_001, GSMUA_Achr1G24190_001, GSMUA_Achr10G06120_001, GSMUA_Achr6G09920_001, GSMUA_Achr1G25430_001, GSMUA_Achr1G11530_001, GSMUA_Achr11G25450_001, GSMUA_Achr8G19270_001, GSMUA_Achr5G15440_001, GSMUA_Achr5G15330_001, GSMUA_Achr5G07590_001, GSMUA_Achr8G22130_001, GSMUA_Achr5G22920_001, GSMUA_Achr5G25580_001, GSMUA_Achr9G17460_001, GSMUA_Achr6G35240_001, GSMUA_Achr7G25620_001, GSMUA_Achr9G03410_001, GSMUA_Achr1G13830_001, GSMUA_Achr4G12520_001, GSMUA_Achr3G32200_001, GSMUA_AchrUn_randomG09820_001, GSMUA_Achr8G13010_001,
GSMUA_Achr10G02590_001, GSMUA_Achr2G22340_001, GSMUA_Achr9G30310_001, GSMUA_Achr9G19420_001, GSMUA_AchrUn_randomG16850_001, GSMUA_Achr5G14340_001, GSMUA_Achr4G31500_001, GSMUA_Achr6G13190_001, GSMUA_Achr9G10710_001, GSMUA_Achr9G14680_001, GSMUA_Achr2G08400_001, GSMUA_Achr9G13150_001, GSMUA_Achr7G09960_001, GSMUA_Achr4G04500_001, GSMUA_Achr2G01880_001, GSMUA_Achr10G01030_001, GSMUA_Achr9G23720_001, GSMUA_Achr4G20530_001, GSMUA_AchrUn_randomG09350_001, GSMUA_Achr6G35940_001, GSMUA_Achr3G03850_001, GSMUA_Achr2G03870_001, GSMUA_Achr1G12490_001, GSMUA_Achr3G02780_001, GSMUA_Achr3G10730_001,
GSMUA_Achr1G13480_001, GSMUA_Achr10G17930_001, GSMUA_Achr10G28860_001, GSMUA_Achr5G09470_001, GSMUA_Achr8G31150_001, GSMUA_Achr2G13070_001, GSMUA_AchrUn_randomG13420_001, GSMUA_Achr3G22450_001, GSMUA_Achr1G01720_001, GSMUA_Achr11G21230_001, GSMUA_Achr4G14010_001, GSMUA_Achr1G05640_001, GSMUA_Achr3G29290_001, GSMUA_Achr8G11260_001, GSMUA_Achr8G18170_001, GSMUA_Achr4G13080_001, GSMUA_Achr9G27070_001, GSMUA_Achr6G34900_001, GSMUA_Achr5G22190_001, GSMUA_Achr1G05360_001, GSMUA_AchrUn_randomG22600_001, GSMUA_Achr5G23550_001, GSMUA_AchrUn_randomG19900_001, GSMUA_Achr8G25300_001, GSMUA_Achr4G21900_001,
GSMUA_Achr8G11000_001, GSMUA_Achr6G05890_001, GSMUA_Achr3G25030_001, GSMUA_Achr5G10640_001, GSMUA_Achr9G30270_001, GSMUA_Achr1G25530_001, GSMUA_Achr7G03760_001, GSMUA_Achr6G06860_001, GSMUA_AchrUn_randomG10670_001, GSMUA_Achr5G25520_001, GSMUA_Achr11G13910_001, GSMUA_Achr8G09100_001, GSMUA_Achr1G11090_001, GSMUA_Achr1G09000_001, GSMUA_Achr9G18410_001, GSMUA_Achr7G02230_001, GSMUA_Achr11G21620_001, GSMUA_Achr8G20050_001, GSMUA_Achr5G20390_001, GSMUA_Achr2G13810_001, GSMUA_Achr8G17020_001, GSMUA_Achr2G19560_001, GSMUA_Achr9G14000_001, GSMUA_Achr8G25620_001, GSMUA_Achr6G05900_001,
GSMUA_Achr1G14680_001, GSMUA_AchrUn_randomG06880_001, GSMUA_Achr2G19410_001, GSMUA_Achr10G27650_001, GSMUA_Achr8G03000_001, GSMUA_AchrUn_randomG00180_001, GSMUA_Achr4G04790_001, GSMUA_Achr7G05220_001, GSMUA_Achr6G15313_001, GSMUA_Achr8G27620_001, GSMUA_Achr4G09370_001, GSMUA_Achr4G19870_001, GSMUA_Achr2G00750_001, GSMUA_Achr7G03150_001, GSMUA_Achr2G18960_001, GSMUA_Achr11G24210_001, GSMUA_Achr1G00210_001, GSMUA_Achr10G30240_001, GSMUA_AchrUn_randomG08270_001, GSMUA_Achr4G11570_001, GSMUA_Achr4G07840_001, GSMUA_Achr6G07100_001, GSMUA_Achr1G06710_001, GSMUA_Achr8G09780_001, GSMUA_Achr10G19630_001,
GSMUA_Achr11G06930_001, GSMUA_Achr10G17260_001, GSMUA_Achr4G20250_001, GSMUA_Achr4G11290_001, GSMUA_Achr6G11930_001, GSMUA_Achr9G20860_001, GSMUA_Achr2G14420_001, GSMUA_Achr10G21320_001, GSMUA_Achr8G28870_001, GSMUA_Achr4G15290_001, GSMUA_Achr7G25670_001, GSMUA_Achr1G19420_001, GSMUA_Achr7G02560_001, GSMUA_Achr1G18940_001, GSMUA_Achr10G18510_001, GSMUA_Achr4G09890_001, GSMUA_Achr11G08580_001, GSMUA_Achr8G25530_001, GSMUA_AchrUn_randomG09990_001, GSMUA_Achr7G26460_001, GSMUA_Achr10G25130_001, GSMUA_Achr4G07760_001, GSMUA_Achr10G12590_001, GSMUA_Achr9G21780_001, GSMUA_Achr11G08970_001
